CDP-diacylglycerol biosynthesis in secondary endosymbiont of Ctenarytaina eucalypti

Class: Phospholipid metabolism. Proteins placed by automatic annotation (unreviewed entries).

Sub-pathway: CDP-diacylglycerol from sn-glycerol 3-phosphate
Step 1 of 3: glycerol-3-phosphate 1-O-acyltransferase (EC 2.3.1.15). Genes: plsB (A359_06640, J3TXR8)
  sn-glycerol 3-phosphate + an acyl-CoA = a 1-acyl-sn-glycero-3-phosphate + CoA [RHEA:15325]
Step 2 of 3: 1-acylglycerol-3-phosphate O-acyltransferase (EC 2.3.1.51). Genes: A359_06620 (J3YS86)
  a 1-acyl-sn-glycero-3-phosphate + an acyl-CoA = a 1,2-diacyl-sn-glycero-3-phosphate + CoA [RHEA:19709]
